Organism: Arabidopsis thaliana
Source: MapMan bin assignment (Mercator4 X4, Ensembl Plants 39)

ABCG-type transporter (2):
ABCG14 ABCG21

MapMan bin: Phytohormones > cytokinin > transport
Identifier: 11.4.4
Parent bin: Phytohormones > cytokinin
Child terms with annotated genes: Phytohormones > cytokinin > transport > ABCG-type cytokinin transporter (2)
